Cell cycle organisation > DNA replication > elongation > DNA-tracking platform > PCNA sliding clamp loader complex > component RFC3
Triticum turgidum, MapMan bin assignment (PLAZA 5.0)

Identifier: 13.2.3.4.2.3
Parent bin: Cell cycle organisation > DNA replication > elongation > DNA-tracking platform > PCNA sliding clamp loader complex

Genes assigned to this bin (2):
- TRITD5Av1G216190
- TRITD5Bv1G213140
